EMBL GEMs Petrotoga mobilis SJ95: Citric Acid Cycle
Organism: Petrotoga mobilis SJ95
5 reactions and 9 genes.
The model file names no subsystems; reactions are grouped by the subsystem or pathway that their identifiers have in BiGG, VMH, KEGG or MetaCyc, so a group may be only a fragment of its pathway.

reaction | equation | compartment | EC | gene rule | PMID
Aconitase | Citrate ⇌ Isocitrate | cytosol | 4.2.1.3 | WP_012209494.1 and WP_012209495.1 | -
Oxoglutarate dehydrogenase (dihydrolipoamide S-succinyltransferase) | Coenzyme A + S Succinyldihydrolipoamide → Succinyl-CoA + Dihydrolipoamide | cytosol | 2.3.1.61 | - | -
Fumarase | Fumarate + H2O ⇌ L-Malate | cytosol | 4.2.1.2 | WP_012208775.1 and WP_041534313.1 | -
Malate dehydrogenase | L-Malate + Nicotinamide adenine dinucleotide ⇌ H+ + Nicotinamide adenine dinucleotide - reduced + Oxaloacetate | cytosol | 1.1.1.37 | WP_012209677.1 | -
Ferredoxin oxidoreductase | 2-Oxoglutarate + Coenzyme A + Ferredoxin (oxidized form 4:2) → CO2 + H+ + Succinyl-CoA + Ferredoxin (reduced form 4:2) | cytosol | - | (WP_012208055.1 and WP_012208056.1) or (WP_012208298.1 and WP_012208299.1) | -